Methylglyoxal degradation in Lupinus albus

Class: Secondary metabolite metabolism. Proteins placed by automatic annotation (unreviewed entries).

Sub-pathway: (R)-lactate from methylglyoxal
Step 1 of 2: lactoylglutathione lyase (EC 4.4.1.5). Genes: Lalb_Chr22g0352621 (A0A6A4MZW3), Lalb_Chr20g0118731 (A0A6A4NH67), Lalb_Chr13g0304281 (A0A6A4PKJ3), Lalb_Chr09g0331361 (A0A6A4Q157), Lalb_Chr03g0027631 (A0A6A4QUZ3), Lalb_Chr08g0243121 (A0A6A5M9N3)
  (R)-S-lactoylglutathione = methylglyoxal + glutathione [RHEA:19069]
